# Porphyrin metabolism - Streptomyces griseoaurantiacus
KEGG pathway sgrs00860
Organism: Streptomyces griseoaurantiacus (Prokaryotes > Bacteria > Actinomycetota > Streptomyces)
The steps and any description are KEGG's general ones. This genome's genes are matched to them by orthology.
Only part of this genome's gene assignments is listed here.
Class: Metabolism > Metabolism of cofactors and vitamins

Siroheme biosynthesis, glutamyl-tRNA => siroheme (module M00846, partly present)
Step 1: L-Glutamyl-tRNA(Glu) => (S)-4-Amino-5-oxopentanoate. Reaction R04109.
Step 2: (S)-4-Amino-5-oxopentanoate => 5-Aminolevulinate. Reaction R02272.
Step 3: 5-Aminolevulinate => Porphobilinogen. 2 5-Aminolevulinate <=> Porphobilinogen + 2 H2O (R00036, EC 4.2.1.24). Catalysed by porphobilinogen synthase: hemB (V9K83_13945).
Step 4: Porphobilinogen => Hydroxymethylbilane. 4 Porphobilinogen + H2O <=> Hydroxymethylbilane + 4 Ammonia (R00084, EC 2.5.1.61). Catalysed by hydroxymethylbilane synthase: hemC (V9K83_03670), hemC (V9K83_13990).
Step 5: Hydroxymethylbilane => Uroporphyrinogen III. Reaction R03165.
Step 6: Uroporphyrinogen III => Precorrin 2. 2 S-Adenosyl-L-methionine + Uroporphyrinogen III <=> 2 S-Adenosyl-L-homocysteine + Precorrin 2 (R03194, EC 2.1.1.107). Catalysed by uroporphyrin-III C-methyltransferase / precorrin-2 dehydrogenase / sirohydrochlorin ferrochelatase: cobA (V9K83_26860).
Step 7: Precorrin 2 => Sirohydrochlorin. Precorrin 2 + NAD+ <=> Sirohydrochlorin + NADH + H+ (R03947, EC 1.3.1.76). Catalysed by uroporphyrin-III C-methyltransferase / precorrin-2 dehydrogenase / sirohydrochlorin ferrochelatase: cobA.
Step 8: Sirohydrochlorin => Siroheme. Siroheme + 2 H+ <=> Fe2+ + Sirohydrochlorin (R02864, EC 4.99.1.4). Catalysed by uroporphyrin-III C-methyltransferase / precorrin-2 dehydrogenase / sirohydrochlorin ferrochelatase: cobA.

Heme biosynthesis, animals and fungi, glycine => heme (module M00868, partly present)
Step 1: Glycine => 5-Aminolevulinate. Succinyl-CoA + Glycine <=> 5-Aminolevulinate + CoA + CO2 (R00830, EC 2.3.1.37). Catalysed by 5-aminolevulinate synthase: hemA (V9K83_02130).
Step 2: 5-Aminolevulinate => Porphobilinogen. Reaction R00036 (hemB), as in step 3 of module M00846.
Step 3: Porphobilinogen => Hydroxymethylbilane. Reaction R00084 (hemC), as in step 4 of module M00846.
Step 4: Hydroxymethylbilane => Uroporphyrinogen III. Reaction R03165.
Step 5: Uroporphyrinogen III => Coproporphyrinogen III. Uroporphyrinogen III <=> Coproporphyrinogen III + 4 CO2 (R03197, EC 4.1.1.37). Catalysed by uroporphyrinogen decarboxylase: hemE (V9K83_06895).
Step 6: Coproporphyrinogen III => Protoporphyrinogen IX. Reaction R03220.
Step 7: Protoporphyrinogen IX => Protoporphyrin. Reaction R03222.
Step 8: Protoporphyrin => Heme. Reaction R00310.

Further reactions
- Cobalt-sirohydrochlorin => Cobalt-factor III. Cobalt-sirohydrochlorin + S-Adenosyl-L-methionine <=> Cobalt-factor III + S-Adenosyl-L-homocysteine (R05808, EC 2.1.1.151). Catalysed by precorrin-2/cobalt-factor-2 C20-methyltransferase: cobI (V9K83_25455).
- Cobalt-factor III => Cobalt-precorrin 4. S-Adenosyl-L-methionine + Cobalt-factor III + Reduced acceptor <=> S-Adenosyl-L-homocysteine + Cobalt-precorrin 4 + Acceptor (R11580, EC 2.1.1.272). Catalysed by cobalt-precorrin 5A hydrolase / cobalt-factor III methyltransferase / precorrin-3B C17-methyltransferase: cobJ (V9K83_25435).
- Cobalt-precorrin 4 => Cobalt-precorrin 5A. Cobalt-precorrin 4 + S-Adenosyl-L-methionine <=> Cobalt-precorrin 5A + S-Adenosyl-L-homocysteine (R05810, EC 2.1.1.271). Catalysed by precorrin-4/cobalt-precorrin-4 C11-methyltransferase: cobM (V9K83_25445).
- Cobalt-precorrin 5A => Cobalt-precorrin 5B. Cobalt-precorrin 5A + H2O <=> Cobalt-precorrin 5B + Acetaldehyde (R07772, EC 3.7.1.12). Catalysed by cobalt-precorrin 5A hydrolase / cobalt-factor III methyltransferase / precorrin-3B C17-methyltransferase: cobJ.
- Cobalt-dihydro-precorrin 6 => Cobalt-precorrin 7. Cobalt-dihydro-precorrin 6 + S-Adenosyl-L-methionine <=> Cobalt-precorrin 7 + S-Adenosyl-L-homocysteine + CO2 (R07774, EC 2.1.1.196). Catalysed by precorrin-6B C5,15-methyltransferase / cobalt-precorrin-6B C5,C15-methyltransferase: cbiE (V9K83_25440), cbiE (V9K83_26850).
- Cobalt-precorrin 7 => Cobalt-precorrin 8. Cobalt-precorrin 7 + S-Adenosyl-L-methionine <=> Cobalt-precorrin 8 + S-Adenosyl-L-homocysteine (R07775, EC 2.1.1.289). Catalysed by precorrin-6B C5,15-methyltransferase / cobalt-precorrin-6B C5,C15-methyltransferase: cbiE.
- Precorrin 2 => Precorrin 3A. S-Adenosyl-L-methionine + Precorrin 2 <=> S-Adenosyl-L-homocysteine + Precorrin 3A + H+ (R03948, EC 2.1.1.130). Catalysed by precorrin-2/cobalt-factor-2 C20-methyltransferase: cobI.
- Precorrin 3B => Precorrin 4. S-Adenosyl-L-methionine + Precorrin 3B <=> S-Adenosyl-L-homocysteine + Precorrin 4 (R05180, EC 2.1.1.131). Catalysed by cobalt-precorrin 5A hydrolase / cobalt-factor III methyltransferase / precorrin-3B C17-methyltransferase: cobJ.
- Precorrin 4 => Precorrin 5. S-Adenosyl-L-methionine + Precorrin 4 <=> S-Adenosyl-L-homocysteine + Precorrin 5 (R05181, EC 2.1.1.133). Catalysed by precorrin-4/cobalt-precorrin-4 C11-methyltransferase: cobM.
- Precorrin 5 => Precorrin 6X. Precorrin 6X + Acetate + S-Adenosyl-L-homocysteine <=> Precorrin 5 + S-Adenosyl-L-methionine + H2O (R05219, EC 2.1.1.152). Catalysed by precorrin-6A synthase: cobF (V9K83_04445).
- Precorrin 6Y => Precorrin 8X. 2 S-Adenosyl-L-methionine + Precorrin 6Y <=> 2 S-Adenosyl-L-homocysteine + Precorrin 8X + CO2 (R05149, EC 2.1.1.132). Catalysed by precorrin-6B C5,15-methyltransferase / cobalt-precorrin-6B C5,C15-methyltransferase: cbiE.
- Hydrogenobyrinate a,c diamide => Cob(II)yrinate a,c diamide. Hydrogenobyrinate a,c diamide + Cobalt ion + ATP + H2O <=> Cob(II)yrinate a,c diamide + Orthophosphate + ADP + H+ (R05227, EC 6.6.1.2). Catalysed by cobaltochelatase CobN: cobN (V9K83_25475).
- L-Glutamate => L-Glutamyl-tRNA(Glu). tRNA(Glu) + L-Glutamate + ATP <=> L-Glutamyl-tRNA(Glu) + Diphosphate + AMP (R05578, EC 6.1.1.17). Catalysed by glutamyl-tRNA synthetase: gltX (V9K83_08870).
- Cob(II)yrinate a,c diamide => Adenosyl cobyrinate a,c diamide. 2 ATP + 2 Cob(II)yrinate a,c diamide + [Reduced NADPH---hemoprotein reductase] <=> 2 Triphosphate + 2 Adenosyl cobyrinate a,c diamide + [Oxidized NADPH---hemoprotein reductase] (R12184, EC 2.5.1.17). Catalysed by cob(I)alamin adenosyltransferase: cobO (V9K83_25465).
- Dimethylbenzimidazole => N1-(5-Phospho-alpha-D-ribosyl)-5,6-dimethylbenzimidazole. Nicotinate D-ribonucleotide + Dimethylbenzimidazole <=> Nicotinate + N1-(5-Phospho-alpha-D-ribosyl)-5,6-dimethylbenzimidazole + H+ (R04148, EC 2.4.2.21). Catalysed by nicotinate-nucleotide--dimethylbenzimidazole phosphoribosyltransferase: cobT (V9K83_24065), cobT (V9K83_26855).
- Fe-coproporphyrin III => Heme. Fe-coproporphyrin III + 2 Hydrogen peroxide <=> Heme + 2 CO2 + 4 H2O (R11522, EC 1.3.98.5). Catalysed by hydrogen peroxide-dependent heme synthase: hemQ (V9K83_06865).
- Cob(I)yrinate a,c diamide => Adenosyl cobyrinate a,c diamide. Cob(I)yrinate a,c diamide + ATP <=> Adenosyl cobyrinate a,c diamide + Triphosphate (R05220, EC 2.5.1.17). Catalysed by cob(I)alamin adenosyltransferase: cobO.
- Uroporphyrinogen I => Coproporphyrinogen I. Uroporphyrinogen I <=> Coproporphyrinogen I + 4 CO2 (R04972, EC 4.1.1.37). Catalysed by uroporphyrinogen decarboxylase: hemE.
- Fe2+ => Fe3+. Oxygen + 4 Fe2+ + 4 H+ <=> 4 Fe3+ + 2 H2O (R00078, EC 1.16.3.1). Catalysed by bacterioferritin: bfr (V9K83_24375).
- Cob(I)alamin => Cobamide coenzyme. ATP + Cob(I)alamin <=> Triphosphate + Cobamide coenzyme (R01492, EC 2.5.1.17). Catalysed by cob(I)alamin adenosyltransferase: cobO.
- Cobinamide => Adenosyl cobinamide. ATP + Cobinamide <=> Triphosphate + Adenosyl cobinamide (R07268, EC 2.5.1.17). Catalysed by cob(I)alamin adenosyltransferase: cobO.

Modules complete in this genome
- Heme biosynthesis, plants and bacteria, glutamate => heme (M00121)
